Pathway: Vitamin B6 metabolism - Gallibacterium anatis
KEGG pathway gan00750
Organism: Gallibacterium anatis (Prokaryotes > Bacteria > other Gammaproteobacteria > Gallibacterium)
The steps and any description are KEGG's general ones. This genome's genes are matched to them by orthology.
Class: Metabolism > Metabolism of cofactors and vitamins

## Reactions
  2-Oxo-3-hydroxy-4-phosphobutanoate <=> O-Phospho-4-hydroxy-L-threonine. O-Phospho-4-hydroxy-L-threonine + 2-Oxoglutarate <=> 2-Oxo-3-hydroxy-4-phosphobutanoate + L-Glutamate (R05085, EC 2.6.1.52). Catalysed by phosphoserine aminotransferase: UMN179_02056.
  D-Ribose 5-phosphate + D-Glyceraldehyde 3-phosphate + L-Glutamine => Pyridoxal phosphate. D-Ribose 5-phosphate + D-Glyceraldehyde 3-phosphate + L-Glutamine <=> Pyridoxal phosphate + L-Glutamate + 3 H2O + Orthophosphate (R10089, EC 4.3.3.6). Catalysed by pyridoxal 5'-phosphate synthase pdxS subunit: UMN179_00618; pyridoxal 5'-phosphate synthase pdxT subunit: UMN179_00617.
  O-Phospho-4-hydroxy-L-threonine => 4-Hydroxy-L-threonine. O-Phospho-4-hydroxy-L-threonine + H2O <=> 4-Hydroxy-L-threonine + Orthophosphate (R05086, EC 4.2.3.1). Catalysed by threonine synthase: UMN179_01890.
  Pyridoxal => Pyridoxal phosphate. ATP + Pyridoxal <=> ADP + Pyridoxal phosphate (R00174, EC 2.7.1.35). Catalysed by pyridoxine kinase: UMN179_02107.
  Pyridoxal phosphate => Pyridoxal. Pyridoxal phosphate + H2O <=> Pyridoxal + Orthophosphate (R00173, EC 3.1.3.74). Catalysed by pyridoxal phosphatase: UMN179_01837; sugar-phosphatase / pyridoxal phosphatase: UMN179_01399.
  Pyridoxine => Pyridoxine phosphate. ATP + Pyridoxine <=> ADP + Pyridoxine phosphate (R01909, EC 2.7.1.35). Catalysed by pyridoxine kinase: UMN179_02107.
  Pyridoxine phosphate => Pyridoxine. Pyridoxine + Orthophosphate <=> Pyridoxine phosphate + H2O (R01911, EC 3.1.3.74). Catalysed by sugar-phosphatase / pyridoxal phosphatase: UMN179_01399.
  Pyridoxamine => Pyridoxamine phosphate. ATP + Pyridoxamine <=> ADP + Pyridoxamine phosphate (R02493, EC 2.7.1.35). Catalysed by pyridoxine kinase: UMN179_02107.

## Modules complete in this genome
  Pyridoxal phosphate biosynthesis, R5P + glyceraldehyde-3P + glutamine => pyridoxal-P (M00916)
